A KEGG organism pathway
Organism: Raphidiopsis curvata (Prokaryotes > Bacteria > Cyanobacteriota > Raphidiopsis)
Projected from a reference pathway through KEGG orthologs, so not all of it need apply to this organism.

Reaction sequence 1
1. GTP => Formamidopyrimidine nucleoside triphosphate. GTP + H2O <=> Formamidopyrimidine nucleoside triphosphate (R00428, EC 3.5.4.16). Catalysed by GTP cyclohydrolase IA: NIES932_03010.
2. Formamidopyrimidine nucleoside triphosphate => 2,5-Diaminopyrimidine nucleoside triphosphate. Formamidopyrimidine nucleoside triphosphate + H2O <=> 2,5-Diaminopyrimidine nucleoside triphosphate + Formate (R05046, EC 3.5.4.16). Catalysed by GTP cyclohydrolase IA: NIES932_03010.
3. 2,5-Diaminopyrimidine nucleoside triphosphate <=> 2,5-Diamino-6-(5'-triphosphoryl-3',4'-trihydroxy-2'-oxopentyl)-amino-4-oxopyrimidine (R05048, EC 3.5.4.16). Catalysed by GTP cyclohydrolase IA: NIES932_03010.
4. 2,5-Diamino-6-(5'-triphosphoryl-3',4'-trihydroxy-2'-oxopentyl)-amino-4-oxopyrimidine => 7,8-Dihydroneopterin 3'-triphosphate. 7,8-Dihydroneopterin 3'-triphosphate + H2O <=> 2,5-Diamino-6-(5'-triphosphoryl-3',4'-trihydroxy-2'-oxopentyl)-amino-4-oxopyrimidine (R04639, EC 3.5.4.16). Catalysed by GTP cyclohydrolase IA: NIES932_03010.
5. 7,8-Dihydroneopterin 3'-triphosphate => 6-Carboxy-5,6,7,8-tetrahydropterin. 7,8-Dihydroneopterin 3'-triphosphate + H2O <=> 6-Carboxy-5,6,7,8-tetrahydropterin + Acetaldehyde + Triphosphate (R09959, EC 4.1.2.50). Catalysed by 6-pyruvoyltetrahydropterin/6-carboxytetrahydropterin synthase: NIES932_06030, NIES932_12740.
6. 6-Carboxy-5,6,7,8-tetrahydropterin => 7-Carboxy-7-carbaguanine. 6-Carboxy-5,6,7,8-tetrahydropterin <=> 7-Carboxy-7-carbaguanine + Ammonia (R10002, EC 4.3.99.3). Catalysed by 7-carboxy-7-deazaguanine synthase: NIES932_06120.
7. 7-Carboxy-7-carbaguanine => 7-Cyano-7-carbaguanine. 2 ATP + Ammonia + 7-Carboxy-7-carbaguanine <=> 2 AMP + 2 Diphosphate + 7-Cyano-7-carbaguanine (R09978, EC 6.3.4.20). Catalysed by 7-cyano-7-deazaguanine synthase: NIES932_20510.
8. 7-Cyano-7-carbaguanine => 7-Aminomethyl-7-carbaguanine. 7-Aminomethyl-7-carbaguanine + 2 NADP+ <=> 7-Cyano-7-carbaguanine + 2 NADPH + 2 H+ (R07605, EC 1.7.1.13). Catalysed by 7-cyano-7-deazaguanine reductase: NIES932_07810.

Reaction sequence 2 (genes listed for only part of it)
1. GTP => Formamidopyrimidine nucleoside triphosphate. Reaction R00428 (NIES932_03010), as in step 1 of reaction sequence 1.
2. Formamidopyrimidine nucleoside triphosphate => 2,5-Diaminopyrimidine nucleoside triphosphate. Reaction R05046 (NIES932_03010), as in step 2 of reaction sequence 1.
3. 2,5-Diaminopyrimidine nucleoside triphosphate => 2,5-Diamino-6-(5'-triphosphoryl-3',4'-trihydroxy-2'-oxopentyl)-amino-4-oxopyrimidine. Reaction R05048 (NIES932_03010), as in step 3 of reaction sequence 1.
4. 2,5-Diamino-6-(5'-triphosphoryl-3',4'-trihydroxy-2'-oxopentyl)-amino-4-oxopyrimidine => 7,8-Dihydroneopterin 3'-triphosphate. Reaction R04639 (NIES932_03010), as in step 4 of reaction sequence 1.
5. 7,8-Dihydroneopterin 3'-triphosphate => Dihydroneopterin phosphate. Reaction R04638. No gene is listed for this step.
6. Dihydroneopterin phosphate => 7,8-Dihydroneopterin. Reaction R04621. No gene is listed for this step.
7. 7,8-Dihydroneopterin => 6-(Hydroxymethyl)-7,8-dihydropterin. 7,8-Dihydroneopterin <=> Glycolaldehyde + 6-(Hydroxymethyl)-7,8-dihydropterin (R03504, EC 4.1.2.25). Catalysed by 7,8-dihydroneopterin aldolase/epimerase/oxygenase: NIES932_22490.
8. 6-(Hydroxymethyl)-7,8-dihydropterin => 6-Hydroxymethyl-7,8-dihydropterin diphosphate. ATP + 6-(Hydroxymethyl)-7,8-dihydropterin <=> AMP + 6-Hydroxymethyl-7,8-dihydropterin diphosphate (R03503, EC 2.7.6.3). Catalysed by 2-amino-4-hydroxy-6-hydroxymethyldihydropteridine diphosphokinase: NIES932_06220.
9. From the product of step 7: 6-(Hydroxymethyl)-7,8-dihydropterin => Dihydropteroate. 6-(Hydroxymethyl)-7,8-dihydropterin + 4-Aminobenzoate <=> Dihydropteroate + H2O (R03066, EC 2.5.1.15). Catalysed by dihydropteroate synthase: NIES932_07450.
10. From the product of step 8: 6-Hydroxymethyl-7,8-dihydropterin diphosphate => Dihydropteroate. 6-Hydroxymethyl-7,8-dihydropterin diphosphate + 4-Aminobenzoate <=> Diphosphate + Dihydropteroate (R03067, EC 2.5.1.15). Catalysed by dihydropteroate synthase: NIES932_07450.
11. Dihydropteroate => Dihydrofolate. ATP + Dihydropteroate + L-Glutamate <=> ADP + Orthophosphate + Dihydrofolate (R02237, EC 6.3.2.12, 6.3.2.17). Catalysed by dihydrofolate synthase / folylpolyglutamate synthase: NIES932_04920.
12. Dihydrofolate <=> Tetrahydrofolate. Tetrahydrofolate + NAD+ <=> Dihydrofolate + NADH + H+ (R00936, EC 1.5.1.3). Catalysed by dihydrofolate reductase: NIES932_24840. Alternatively: Tetrahydrofolate + NADP+ <=> Dihydrofolate + NADPH + H+ (R00939, EC 1.5.1.3). Catalysed by dihydrofolate reductase: NIES932_24840.

Further reactions
GTP => 2,5-Diamino-6-(5-phospho-D-ribosylamino)pyrimidin-4(3H)-one. GTP + 4 H2O <=> Formate + 2,5-Diamino-6-(5-phospho-D-ribosylamino)pyrimidin-4(3H)-one + 2 Orthophosphate (R00425, EC 3.5.4.25). Catalysed by 3,4-dihydroxy 2-butanone 4-phosphate synthase / GTP cyclohydrolase II: NIES932_11620.
7,8-Dihydroneopterin 3'-triphosphate => 6-Pyruvoyltetrahydropterin. 7,8-Dihydroneopterin 3'-triphosphate <=> 6-Pyruvoyltetrahydropterin + Triphosphate (R04286, EC 4.2.3.12). Catalysed by 6-pyruvoyltetrahydropterin/6-carboxytetrahydropterin synthase: NIES932_06030, NIES932_12740.
(8S)-3',8-Cyclo-7,8-dihydroguanosine 5'-triphosphate => Precursor Z. (8S)-3',8-Cyclo-7,8-dihydroguanosine 5'-triphosphate + H2O <=> Precursor Z + Diphosphate (R11372, EC 4.6.1.17). Catalysed by cyclic pyranopterin monophosphate synthase: moaC (NIES932_17180).
7,8-Dihydroneopterin => 7,8-Dihydroxanthopterin. 7,8-Dihydroneopterin + Oxygen <=> 7,8-Dihydroxanthopterin + Formate + Glycolaldehyde (R11037, EC 1.13.11.81). Catalysed by 7,8-dihydroneopterin aldolase/epimerase/oxygenase: NIES932_22490.
7,8-Dihydroneopterin <=> 7,8-Dihydromonapterin (R11073, EC 5.1.99.8). Catalysed by 7,8-dihydroneopterin aldolase/epimerase/oxygenase: NIES932_22490.
Dihydrofolate <=> Folate. Dihydrofolate + NAD+ <=> Folate + NADH + H+ (R02235, EC 1.5.1.3). Catalysed by dihydrofolate reductase: NIES932_24840.
Folate => Tetrahydrofolate. Tetrahydrofolate + 2 NAD+ <=> Folate + 2 NADH + 2 H+ (R00937, EC 1.5.1.3). Catalysed by dihydrofolate reductase: NIES932_24840.
Tetrahydrofolate <=> THF-L-glutamate. ATP + Tetrahydrofolate + L-Glutamate <=> ADP + Orthophosphate + THF-L-glutamate (R00942, EC 6.3.2.17). Catalysed by dihydrofolate synthase / folylpolyglutamate synthase: NIES932_04920.
Folate => Tetrahydrofolate. Tetrahydrofolate + 2 NADP+ <=> Folate + 2 NADPH + 2 H+ (R00940, EC 1.5.1.3). Catalysed by dihydrofolate reductase: NIES932_24840.
Dihydrofolate <=> Folate. Dihydrofolate + NADP+ <=> Folate + NADPH + H+ (R02236, EC 1.5.1.3). Catalysed by dihydrofolate reductase: NIES932_24840.
4a-Hydroxytetrahydrobiopterin => Dihydrobiopterin. 4a-Hydroxytetrahydrobiopterin <=> Dihydrobiopterin + H2O (R04734, EC 4.2.1.96). Catalysed by 4a-hydroxytetrahydrobiopterin dehydratase: NIES932_01300.
7,8-Dihydrobiopterin => Tetrahydrobiopterin. Tetrahydrobiopterin + NADP+ <=> 7,8-Dihydrobiopterin + NADPH + H+ (R11765, EC 1.5.1.3). Catalysed by dihydrofolate reductase: NIES932_24840.
Chorismate => 4-Amino-4-deoxychorismate. Chorismate + L-Glutamine <=> 4-Amino-4-deoxychorismate + L-Glutamate (R01716, EC 2.6.1.85). Catalysed by para-aminobenzoate synthetase: NIES932_16380.
4-Amino-4-deoxychorismate => 4-Aminobenzoate. 4-Amino-4-deoxychorismate <=> 4-Aminobenzoate + Pyruvate (R05553, EC 4.1.3.38). Catalysed by 4-amino-4-deoxychorismate lyase: NIES932_29380.
THF-polyglutamate <=> THF-polyglutamate. ATP + THF-polyglutamate(n) + L-Glutamate <=> ADP + Orthophosphate + THF-polyglutamate(n+1) (R04241, EC 6.3.2.17). Catalysed by dihydrofolate synthase / folylpolyglutamate synthase: NIES932_04920.

Other genes on the map
NIES932_01280: molybdenum cofactor biosynthesis protein

This pathway is Folate biosynthesis - Raphidiopsis curvata.
KEGG pathway rcs00790
Class: Metabolism > Metabolism of cofactors and vitamins

Modules complete in this genome
PreQ1 biosynthesis, GTP => 7-Aminomethyl-7-deazaguanine (M00988)
